Organism: Mucisphaera calidilacus. Proteins placed by automatic annotation (unreviewed entries).

Sub-pathway: GDP-L-fucose from GDP-alpha-D-mannose
Step 2 of 2: GDP-L-fucose synthase (EC 1.1.1.271). Genes: fcl (Pan265_06510, A0A518BV50)
  GDP-beta-L-fucose + NADP(+) = GDP-4-dehydro-alpha-D-rhamnose + NADPH + H(+) [RHEA:18885]

Pathway: GDP-L-fucose biosynthesis via de novo pathway (nucleotide-sugar biosynthesis) in Mucisphaera calidilacus.
